L-isoleucine biosynthesis in Taibaiella lutea

Class: Amino-acid biosynthesis. Proteins placed by automatic annotation (unreviewed entries).

Sub-pathway: L-isoleucine from 2-oxobutanoate
Step 4 of 4: branched-chain-amino-acid transaminase (EC 2.6.1.42). Genes: F0919_17205 (A0A5M6CBU3)
  L-leucine + 2-oxoglutarate = 4-methyl-2-oxopentanoate + L-glutamate [RHEA:18321]
  L-isoleucine + 2-oxoglutarate = (S)-3-methyl-2-oxopentanoate + L-glutamate [RHEA:24801]
  L-valine + 2-oxoglutarate = 3-methyl-2-oxobutanoate + L-glutamate [RHEA:24813]
